MapMan bin: Protein biosynthesis > organelle machinery > plastidial ribosome > plastidial ribosome-associated proteins > ribosome biogenesis factor (RBF1)
Species: Populus trichocarpa
Database: MapMan bin assignment (PLAZA 5.0)
Identifier: 17.7.2.3.6
Parent bin: Protein biosynthesis > organelle machinery > plastidial ribosome > plastidial ribosome-associated proteins

Genes assigned to this bin (1):
- LOC7477847 (probable ribosome-binding factor A, chloroplastic)
